One subsystem of EMBL GEMs Microbacterium hydrocarbonoxydans SA35, a genome-scale metabolic model of Microbacterium hydrocarbonoxydans SA35: 102 reactions and 39 genes.
The model file names no subsystems; reactions are grouped by the subsystem or pathway that their identifiers have in BiGG, VMH, KEGG or MetaCyc, so a group may be only a fragment of its pathway.

1. 3-oxoacyl-[acyl-carrier-protein] reductase (n-C4:0), EC 1.1.1.100
   Acetoacetyl-ACP + H+ + NADPH <-> (3R)-3-Hydroxyacyl-[acyl-carrier protein] + NADP+  (cytosol)
   Genes: WP_045256064.1 or WP_045256757.1 or WP_045257223.1 or WP_045257706.1 or WP_045257720.1 or WP_045259049.1

2. 3-hydroxyacyl-[acyl-carrier-protein] dehydratase (n-C4:0), EC 4.2.1.58
   (3R)-3-Hydroxyacyl-[acyl-carrier protein] -> But-2-enoyl-[acyl-carrier protein] + H2O  (cytosol)

3. Enoyl-[acyl-carrier-protein] reductase (NADPH) (n-C4:0), EC 2.3.1.86
   But-2-enoyl-[acyl-carrier protein] + H+ + NADPH -> Butyryl-ACP (n-C4:0ACP) + NADP+  (cytosol)

4. 3-oxoacyl-[acyl-carrier-protein] synthase (n-C6:0), EC 2.3.1.86
   Butyryl-ACP (n-C4:0ACP) + H+ + Malonyl-[acyl-carrier protein] -> 3-Oxohexanoyl-[acyl-carrier protein] + Acyl carrier protein + CO2  (cytosol)
   Genes: WP_045258433.1

5. 3-oxoacyl-[acyl-carrier-protein] reductase (n-C6:0), EC 2.3.1.86
   3-Oxohexanoyl-[acyl-carrier protein] + H+ + NADPH <-> (R)-3-Hydroxyhexanoyl-[acyl-carrier protein] + NADP+  (cytosol)
   Genes: WP_045256064.1 or WP_045256757.1 or WP_045257223.1 or WP_045257706.1 or WP_045257720.1 or WP_045259049.1

6. 3-hydroxyacyl-[acyl-carrier-protein] dehydratase (n-C6:0), EC 4.2.1.59
   (R)-3-Hydroxyhexanoyl-[acyl-carrier protein] -> H2O + Trans-Hex-2-enoyl-[acyl-carrier protein]  (cytosol)

7. Enoyl-[acyl-carrier-protein] reductase (NADPH) (n-C6:0), EC 2.3.1.86
   H+ + NADPH + Trans-Hex-2-enoyl-[acyl-carrier protein] -> Hexanoyl-ACP (n-C6:0ACP) + NADP+  (cytosol)

8. 3-oxoacyl-[acyl-carrier-protein] synthase (n-C8:0), EC 2.3.1.86
   H+ + Hexanoyl-ACP (n-C6:0ACP) + Malonyl-[acyl-carrier protein] -> 3-Oxooctanoyl-[acyl-carrier protein] + Acyl carrier protein + CO2  (cytosol)
   Genes: WP_045258433.1

9. 3-oxoacyl-[acyl-carrier-protein] reductase (n-C8:0), EC 2.3.1.86
   3-Oxooctanoyl-[acyl-carrier protein] + H+ + NADPH <-> (R)-3-Hydroxyoctanoyl-[acyl-carrier protein] + NADP+  (cytosol)
   Genes: WP_045256064.1 or WP_045256757.1 or WP_045257223.1 or WP_045257706.1 or WP_045257720.1 or WP_045259049.1

10. Acyl-[acyl-carrier-protein] synthetase (n-C14:0), EC 6.2.1.20
   Acyl carrier protein + ATP + Tetradecanoate (n-C14:0) -> AMP + Myristoyl-ACP (n-C14:0ACP) + Diphosphate  (cytosol)

11. 3-oxoacyl-[acyl-carrier-protein] synthase (n-C16:0), EC 2.3.1.86
   H+ + Malonyl-[acyl-carrier protein] + Myristoyl-ACP (n-C14:0ACP) -> 3-Oxohexadecanoyl-[acyl-carrier protein] + Acyl carrier protein + CO2  (cytosol)
   Genes: WP_045258433.1

12. 3-oxoacyl-[acyl-carrier-protein] reductase (n-C16:0), EC 2.3.1.86
   3-Oxohexadecanoyl-[acyl-carrier protein] + H+ + NADPH <-> R-3-hydroxypalmitoyl-[acyl-carrier protein] + NADP+  (cytosol)
   Genes: WP_045256064.1 or WP_045256757.1 or WP_045257223.1 or WP_045257706.1 or WP_045257720.1 or WP_045259049.1

13. 3-hydroxyacyl-[acyl-carrier-protein] dehydratase (n-C16:0), EC 4.2.1.59
   R-3-hydroxypalmitoyl-[acyl-carrier protein] -> H2O + Trans-Hexadec-2-enoyl-[acyl-carrier protein]  (cytosol)

14. Enoyl-[acyl-carrier-protein] reductase (NADPH) (n-C16:0), EC 1.3.1.10
   H+ + NADPH + Trans-Hexadec-2-enoyl-[acyl-carrier protein] -> NADP+ + Palmitoyl-ACP (n-C16:0ACP)  (cytosol)

15. 3-oxoacyl-[acyl-carrier-protein] synthase (n-C18:0), EC 2.3.1.41
   H+ + Malonyl-[acyl-carrier protein] + Palmitoyl-ACP (n-C16:0ACP) -> 3-Oxooctadecanoyl-[acyl-carrier protein] + Acyl carrier protein + CO2  (cytosol)
   Genes: WP_045258433.1

16. 3-oxoacyl-[acyl-carrier-protein] reductase (n-C18:0), EC 1.1.1.100
   3-Oxooctadecanoyl-[acyl-carrier protein] + H+ + NADPH <-> (R)-3-Hydroxyoctadecanoyl-[acyl-carrier protein] + NADP+  (cytosol)
   Genes: WP_045256064.1 or WP_045256757.1 or WP_045257223.1 or WP_045257706.1 or WP_045257720.1 or WP_045259049.1

17. 3-hydroxyacyl-[acyl-carrier-protein] dehydratase (n-C18:0), EC 4.2.1.61
   (R)-3-Hydroxyoctadecanoyl-[acyl-carrier protein] -> H2O + Trans-octadec-2-enoyl-[acyl-carrier protein]  (cytosol)

18. Enoyl-[acyl-carrier-protein] reductase (NADPH) (n-C18:0), EC 1.3.1.10
   H+ + NADPH + Trans-octadec-2-enoyl-[acyl-carrier protein] -> NADP+ + Octadecanoyl-ACP (n-C18:0ACP)  (cytosol)

19. Acyl-[acyl-carrier-protein] synthetase  (n-C14:1), EC 6.2.1.20
   Acyl carrier protein + ATP + Tetradecenoate (n-C14:1) -> AMP + Diphosphate + Cis-tetradec-7-enoyl-[acyl-carrier protein] (n-C14:1)  (cytosol)

20. 3-oxoacyl-[acyl-carrier-protein] synthase (n-C16:1), EC 2.3.1.41
   H+ + Malonyl-[acyl-carrier protein] + Cis-tetradec-7-enoyl-[acyl-carrier protein] (n-C14:1) -> 3-oxo-cis-palm-9-eoyl-[acyl-carrier protein] + Acyl carrier protein + CO2  (cytosol)
   Genes: WP_045258433.1

21. 3-oxoacyl-[acyl-carrier-protein] reductase (n-C16:1), EC 1.1.1.100
   3-oxo-cis-palm-9-eoyl-[acyl-carrier protein] + H+ + NADPH -> (R)-3-hydroxy-cis-palm-9-eoyl-[acyl-carrier protein] + NADP+  (cytosol)
   Genes: WP_045256064.1 or WP_045256757.1 or WP_045257223.1 or WP_045257706.1 or WP_045257720.1 or WP_045259049.1

22. 3-hydroxyacyl-[acyl-carrier-protein] dehydratase (n-C16:1), EC 4.2.1.61
   (R)-3-hydroxy-cis-palm-9-eoyl-[acyl-carrier protein] -> H2O + Trans-3-cis-9-palmitoleoyl-[acyl-carrier protein]  (cytosol)

23. Enoyl-[acyl-carrier-protein] reductase (NADH) (n-C16:1), EC 1.3.1.9
   H+ + NADH + Trans-3-cis-9-palmitoleoyl-[acyl-carrier protein] -> Cis-hexadec-9-enoyl-[acyl-carrier protein] (n-C16:1) + NAD+  (cytosol)

24. 3-oxoacyl-[acyl-carrier-protein] synthase (n-C18:1), EC 2.3.1.179
   H+ + Cis-hexadec-9-enoyl-[acyl-carrier protein] (n-C16:1) + Malonyl-[acyl-carrier protein] -> 3-oxo-cis-vacc-11-enoyl-[acyl-carrier protein] + Acyl carrier protein + CO2  (cytosol)
   Genes: WP_045258433.1

25. 3-oxoacyl-[acyl-carrier-protein] reductase (n-C18:1), EC 1.1.1.100
   3-oxo-cis-vacc-11-enoyl-[acyl-carrier protein] + H+ + NADPH -> (R)-3-hydroxy-cis-vacc-11-enoyl-[acyl-carrier protein] + NADP+  (cytosol)
   Genes: WP_045256064.1 or WP_045256757.1 or WP_045257223.1 or WP_045257706.1 or WP_045257720.1 or WP_045259049.1

26. 3-hydroxyacyl-[acyl-carrier-protein] dehydratase (n-C18:1), EC 4.2.1.61
   (R)-3-hydroxy-cis-vacc-11-enoyl-[acyl-carrier protein] -> H2O + Trans-3-cis-11-vacceoyl-[acyl-carrier protein]  (cytosol)

27. Enoyl-[acyl-carrier-protein] reductase (NADPH) (n-C18:1), EC 1.3.1.10
   H+ + NADPH + Trans-3-cis-11-vacceoyl-[acyl-carrier protein] -> NADP+ + Cis-octadec-11-enoyl-[acyl-carrier protein] (n-C18:1)  (cytosol)

28. Acyl-[acyl-carrier-protein] synthetase  (n-C16:0), EC 6.2.1.20
   Acyl carrier protein + ATP + Hexadecanoate (n-C16:0) -> AMP + Palmitoyl-ACP (n-C16:0ACP) + Diphosphate  (cytosol)

29. Acyl-[acyl-carrier-protein] synthetase  (n-C16:1)
   Acyl carrier protein + ATP + Hexadecenoate (n-C16:1) -> AMP + Cis-hexadec-9-enoyl-[acyl-carrier protein] (n-C16:1) + Diphosphate  (cytosol)

30. Acyl-[acyl-carrier-protein] synthetase  (n-C18:0), EC 6.2.1.20
   Acyl carrier protein + ATP + Octadecanoate (n-C18:0) -> AMP + Octadecanoyl-ACP (n-C18:0ACP) + Diphosphate  (cytosol)

31. Acyl-[acyl-carrier-protein] synthetase  (n-C12:0), EC 6.2.1.
   Acyl carrier protein + ATP + Dodecanoate (n-C12:0) -> AMP + Dodecanoyl-ACP (n-C12:0ACP) + Diphosphate  (cytosol)

32. 3-oxoacyl-[acyl-carrier-protein] synthase (n-C14:0), EC 2.3.1.86
   Dodecanoyl-ACP (n-C12:0ACP) + H+ + Malonyl-[acyl-carrier protein] -> 3-Oxotetradecanoyl-[acyl-carrier protein] + Acyl carrier protein + CO2  (cytosol)
   Genes: WP_045258433.1

33. 3-oxoacyl-[acyl-carrier-protein] reductase (n-C14:0), EC 2.3.1.86
   3-Oxotetradecanoyl-[acyl-carrier protein] + H+ + NADPH <-> (R)-3-Hydroxytetradecanoyl-[acyl-carrier protein] + NADP+  (cytosol)
   Genes: WP_045256064.1 or WP_045256757.1 or WP_045257223.1 or WP_045257706.1 or WP_045257720.1 or WP_045259049.1

34. Acyl-[acyl-carrier-protein] synthetase  (n-C10:0), EC 6.2.1.20
   Acyl carrier protein + ATP + Decanoate (n-C10:0) -> AMP + Decanoyl-ACP (n-C10:0ACP) + Diphosphate  (cytosol)

35. 3-oxoacyl-[acyl-carrier-protein] synthase (n-C12:0), EC 2.3.1.86
   Decanoyl-ACP (n-C10:0ACP) + H+ + Malonyl-[acyl-carrier protein] -> 3-Oxododecanoyl-[acyl-carrier protein] + Acyl carrier protein + CO2  (cytosol)
   Genes: WP_045258433.1

36. 3-oxoacyl-[acyl-carrier-protein] reductase (n-C12:0), EC 2.3.1.86
   3-Oxododecanoyl-[acyl-carrier protein] + H+ + NADPH <-> (R)-3-Hydroxydodecanoyl-[acyl-carrier protein] + NADP+  (cytosol)
   Genes: WP_045256064.1 or WP_045256757.1 or WP_045257223.1 or WP_045257706.1 or WP_045257720.1 or WP_045259049.1

37. Acyl-[acyl-carrier-protein] synthetase  (n-C8:0), EC 6.2.1.
   Acyl carrier protein + ATP + Octanoate (n-C8:0) -> AMP + Octanoyl-ACP (n-C8:0ACP) + Diphosphate  (cytosol)

38. 3-oxoacyl-[acyl-carrier-protein] synthase (n-C10:0), EC 2.3.1.86
   H+ + Malonyl-[acyl-carrier protein] + Octanoyl-ACP (n-C8:0ACP) -> 3-Oxodecanoyl-[acyl-carrier protein] + Acyl carrier protein + CO2  (cytosol)
   Genes: WP_045258433.1

39. 3-oxoacyl-[acyl-carrier-protein] reductase (n-C10:0), EC 2.3.1.86
   3-Oxodecanoyl-[acyl-carrier protein] + H+ + NADPH <-> (R)-3-Hydroxydecanoyl-[acyl-carrier protein] + NADP+  (cytosol)
   Genes: WP_045256064.1 or WP_045256757.1 or WP_045257223.1 or WP_045257706.1 or WP_045257720.1 or WP_045259049.1

40. 3-hydroxyacyl-[acyl-carrier-protein] dehydratase (n-C10:0), EC 4.2.1.59
   (R)-3-Hydroxydecanoyl-[acyl-carrier protein] -> H2O + Trans-Dec-2-enoyl-[acyl-carrier protein]  (cytosol)

41. Trans-2-decenoyl-ACP isomerase
   Trans-Dec-2-enoyl-[acyl-carrier protein] <-> Cis-dec-3-enoyl-[acyl-carrier protein] (n-C10:1)  (cytosol)

42. 3-oxoacyl-[acyl-carrier-protein] synthase (n-C12:1), EC 2.3.1.41
   Cis-dec-3-enoyl-[acyl-carrier protein] (n-C10:1) + H+ + Malonyl-[acyl-carrier protein] -> 3-oxo-cis-dodec-5-enoyl-[acyl-carrier protein] + Acyl carrier protein + CO2  (cytosol)
   Genes: WP_045258433.1

43. 3-oxoacyl-[acyl-carrier-protein] reductase (n-C12:1), EC 1.1.1.100
   3-oxo-cis-dodec-5-enoyl-[acyl-carrier protein] + H+ + NADPH -> (R)-3-hydroxy-cis-dodec-5-enoyl-[acyl-carrier protein] + NADP+  (cytosol)
   Genes: WP_045256064.1 or WP_045256757.1 or WP_045257223.1 or WP_045257706.1 or WP_045257720.1 or WP_045259049.1

44. 3-hydroxyacyl-[acyl-carrier-protein] dehydratase (n-C12:1), EC 4.2.1.61
   (R)-3-hydroxy-cis-dodec-5-enoyl-[acyl-carrier protein] -> H2O + Trans-3-cis-5-dodecenoyl-[acyl-carrier protein]  (cytosol)

45. Enoyl-[acyl-carrier-protein] reductase (NADH) (n-C12:1), EC 1.3.1.9
   H+ + NADH + Trans-3-cis-5-dodecenoyl-[acyl-carrier protein] -> Cis-dodec-5-enoyl-[acyl-carrier protein] (n-C12:1) + NAD+  (cytosol)

46. 3-oxoacyl-[acyl-carrier-protein] synthase (n-C14:1), EC 2.3.1.41
   Cis-dodec-5-enoyl-[acyl-carrier protein] (n-C12:1) + H+ + Malonyl-[acyl-carrier protein] -> 3-oxo-cis-myristol-7-eoyl-[acyl-carrier protein] + Acyl carrier protein + CO2  (cytosol)
   Genes: WP_045258433.1

47. 3-oxoacyl-[acyl-carrier-protein] reductase (n-C14:1), EC 1.1.1.100
   3-oxo-cis-myristol-7-eoyl-[acyl-carrier protein] + H+ + NADPH -> (R)-3-hydroxy-cis-myristol-7-eoyl-[acyl-carrier protein] + NADP+  (cytosol)
   Genes: WP_045256064.1 or WP_045256757.1 or WP_045257223.1 or WP_045257706.1 or WP_045257720.1 or WP_045259049.1

48. 3-hydroxyacyl-[acyl-carrier-protein] dehydratase (n-C14:1), EC 4.2.1.61
   (R)-3-hydroxy-cis-myristol-7-eoyl-[acyl-carrier protein] -> H2O + Trans-3-cis-7-myristoleoyl-[acyl-carrier protein]  (cytosol)

49. Enoyl-[acyl-carrier-protein] reductase (NADPH) (n-C14:1), EC 1.3.1.10
   H+ + NADPH + Trans-3-cis-7-myristoleoyl-[acyl-carrier protein] -> NADP+ + Cis-tetradec-7-enoyl-[acyl-carrier protein] (n-C14:1)  (cytosol)

50. D-alanine-D-alanine ligase (reversible), EC 6.3.2.4
   2 D-Alanine + ATP <-> ADP + D-Alanyl-D-alanine + H+ + Phosphate  (cytosol)
   Genes: WP_045258712.1

51. UDP-N-acetylmuramoyl-L-alanyl-D-glutamyl-meso-2,6-diaminopimeloyl-D-alanyl-D-alanine synthetase, EC 6.3.2.10
   D-Alanyl-D-alanine + ATP + UDP-N-acetylmuramoyl-L-alanyl-D-gamma-glutamyl-meso-2,6-diaminopimelate -> ADP + H+ + Phosphate + UDP-N-acetylmuramoyl-L-alanyl-D-glutamyl-meso-2,6-diaminopimeloyl-D-alanyl-D-alanine  (cytosol)
   Genes: WP_045258236.1

52. Phospho-N-acetylmuramoyl-pentapeptide-transferase (meso-2,6-diaminopimelate), EC 2.7.8.13
   Undecaprenyl phosphate + UDP-N-acetylmuramoyl-L-alanyl-D-glutamyl-meso-2,6-diaminopimeloyl-D-alanyl-D-alanine -> Undecaprenyl-diphospho-N-acetylmuramoyl-L-alanyl-D-glutamyl-meso-2,6-diaminopimeloyl-D-alanyl-D-alanine + UMP  (cytosol)
   Genes: WP_045258237.1

53. UDP-N-acetylglucosamine-N-acetylmuramyl-(pentapeptide)pyrophosphoryl-undecaprenol N-acetylglucosamine transferase, EC 2.4.1.227
   UDP-N-acetyl-D-glucosamine + Undecaprenyl-diphospho-N-acetylmuramoyl-L-alanyl-D-glutamyl-meso-2,6-diaminopimeloyl-D-alanyl-D-alanine -> H+ + Undecaprenyl-diphospho-N-acetylmuramoyl-(N-acetylglucosamine)-L-ala-D-glu-meso-2,6-diaminopimeloyl-D-ala-D-ala + UDP  (cytosol)
   Genes: WP_045257563.1 or WP_045258240.1

54. Fatty-acid-CoA ligase (decanoate transport via vectoral Co-A coupling)
   ATP [cytosol] + CoA [cytosol] + Decanoate (n-C10:0) [periplasm] + H+ [periplasm] -> AMP [cytosol] + Decanoyl-CoA (n-C10:0CoA) [cytosol] + H+ [cytosol] + Diphosphate [cytosol]
   Genes: WP_045256198.1 or WP_045259242.1

55. Fatty-acid-CoA thioesterase (decanoate), EC 3.1.2.2
   Decanoyl-CoA (n-C10:0CoA) + H2O -> CoA + Decanoate (n-C10:0) + H+  (cytosol)
   Genes: WP_045258629.1

56. Fatty-acid-CoA ligase (dodecanoate transport via vectoral Co-A coupling)
   ATP [cytosol] + CoA [cytosol] + Dodecanoate (n-C12:0) [periplasm] + H+ [periplasm] -> AMP [cytosol] + Dodecanoyl-CoA (n-C12:0CoA) [cytosol] + H+ [cytosol] + Diphosphate [cytosol]
   Genes: WP_045256198.1 or WP_045259242.1

57. Fatty-acid-CoA thioesterase (dodecanoate), EC 3.1.2.2
   Dodecanoyl-CoA (n-C12:0CoA) + H2O -> CoA + Dodecanoate (n-C12:0) + H+  (cytosol)
   Genes: WP_045258629.1

58. Fatty-acid-CoA ligase (tetradecanoate transport via vectoral Co-A coupling)
   ATP [cytosol] + CoA [cytosol] + H+ [periplasm] + Tetradecanoate (n-C14:0) [periplasm] -> AMP [cytosol] + H+ [cytosol] + Diphosphate [cytosol] + Tetradecanoyl-CoA (n-C14:0CoA) [cytosol]
   Genes: WP_045256198.1 or WP_045259242.1

59. Fatty-acid-CoA thioesterase (tetradecanoate), EC 3.1.2.2
   H2O + Tetradecanoyl-CoA (n-C14:0CoA) -> CoA + H+ + Tetradecanoate (n-C14:0)  (cytosol)
   Genes: WP_045258629.1

60. Fatty-acid-CoA ligase (tetradecenoate transport via vectoral Co-A coupling)
   ATP [cytosol] + CoA [cytosol] + H+ [periplasm] + Tetradecenoate (n-C14:1) [periplasm] -> AMP [cytosol] + H+ [cytosol] + Diphosphate [cytosol] + Tetradecenoyl-CoA (n-C14:1CoA) [cytosol]
   Genes: WP_045259242.1

61. Fatty-acid-CoA thioesterase (tetradecenoate)
   H2O + Tetradecenoyl-CoA (n-C14:1CoA) -> CoA + H+ + Tetradecenoate (n-C14:1)  (cytosol)
   Genes: WP_045258629.1

62. Fatty-acid-CoA ligase (hexadecanoate transport via vectoral Co-A coupling)
   ATP [cytosol] + CoA [cytosol] + H+ [periplasm] + Hexadecanoate (n-C16:0) [periplasm] -> AMP [cytosol] + H+ [cytosol] + Palmitoyl-CoA (n-C16:0CoA) [cytosol] + Diphosphate [cytosol]
   Genes: WP_045256198.1 or WP_045259242.1

63. Fatty-acid-CoA thioesterase (hexadecanoate), EC 3.1.2.22
   H2O + Palmitoyl-CoA (n-C16:0CoA) -> CoA + H+ + Hexadecanoate (n-C16:0)  (cytosol)
   Genes: WP_045258629.1

64. Fatty-acid-CoA ligase (hexadecenoate transport via vectoral Co-A coupling)
   ATP [cytosol] + CoA [cytosol] + H+ [periplasm] + Hexadecenoate (n-C16:1) [periplasm] -> AMP [cytosol] + H+ [cytosol] + Hexadecenoyl-CoA (n-C16:1CoA) [cytosol] + Diphosphate [cytosol]
   Genes: WP_045259242.1

65. Fatty-acid-CoA thioesterase (hexadecenoate)
   H2O + Hexadecenoyl-CoA (n-C16:1CoA) -> CoA + H+ + Hexadecenoate (n-C16:1)  (cytosol)
   Genes: WP_045258629.1

66. Fatty-acid-CoA ligase (octadecanoate transport via vectoral Co-A coupling)
   ATP [cytosol] + CoA [cytosol] + H+ [periplasm] + Octadecanoate (n-C18:0) [periplasm] -> AMP [cytosol] + H+ [cytosol] + Diphosphate [cytosol] + Stearoyl-CoA (n-C18:0CoA) [cytosol]
   Genes: WP_045259242.1

67. Fatty-acid-CoA thioesterase (octadecanoate), EC 3.1.2.2
   H2O + Stearoyl-CoA (n-C18:0CoA) -> CoA + H+ + Octadecanoate (n-C18:0)  (cytosol)
   Genes: WP_045258629.1

68. Fatty-acid-CoA ligase (octadecenoate transport via vectoral Co-A coupling)
   ATP [cytosol] + CoA [cytosol] + H+ [periplasm] + Octadecenoate (n-C18:1) [periplasm] -> AMP [cytosol] + H+ [cytosol] + Octadecenoyl-CoA (n-C18:1CoA) [cytosol] + Diphosphate [cytosol]
   Genes: WP_045259242.1

69. Fatty-acid-CoA thioesterase (octadecenoate)
   H2O + Octadecenoyl-CoA (n-C18:1CoA) -> CoA + H+ + Octadecenoate (n-C18:1)  (cytosol)
   Genes: WP_045258629.1

70. Fatty-acid-CoA ligase (hexanoate transport via vectoral Co-A coupling)
   ATP [cytosol] + CoA [cytosol] + H+ [periplasm] + Hexanoate (n-C6:0) [periplasm] -> AMP [cytosol] + H+ [cytosol] + Hexanoyl-CoA (n-C6:0CoA) [cytosol] + Diphosphate [cytosol]
   Genes: WP_045256198.1 or WP_045259242.1

71. Fatty-acid-CoA thioesterase (hexanoate)
   H2O + Hexanoyl-CoA (n-C6:0CoA) -> CoA + H+ + Hexanoate (n-C6:0)  (cytosol)
   Genes: WP_045258629.1

72. Fatty-acid-CoA ligase (octanoate transport via vectoral Co-A coupling)
   ATP [cytosol] + CoA [cytosol] + H+ [periplasm] + Octanoate (n-C8:0) [periplasm] -> AMP [cytosol] + H+ [cytosol] + Octanoyl-CoA (n-C8:0CoA) [cytosol] + Diphosphate [cytosol]
   Genes: WP_045256198.1 or WP_045259242.1

73. Fatty-acid-CoA thioesterase (octanoate)
   H2O + Octanoyl-CoA (n-C8:0CoA) -> CoA + H+ + Octanoate (n-C8:0)  (cytosol)
   Genes: WP_045258629.1

74. Glucosamine-1-phosphate N-acetyltransferase, EC 2.3.1.157
   Acetyl-CoA + D-Glucosamine 1-phosphate -> N-Acetyl-D-glucosamine 1-phosphate + CoA + H+  (cytosol)
   Genes: WP_045256005.1 or WP_045256057.1

75. UDP-N-acetylglucosamine diphosphorylase, EC 2.7.7.23
   N-Acetyl-D-glucosamine 1-phosphate + H+ + UTP -> Diphosphate + UDP-N-acetyl-D-glucosamine  (cytosol)
   Genes: WP_045256005.1 or WP_045256057.1

76. UDP-N-acetylglucosamine 1-carboxyvinyltransferase, EC 2.5.1.7
   Phosphoenolpyruvate + UDP-N-acetyl-D-glucosamine -> Phosphate + UDP-N-acetyl-3-O-(1-carboxyvinyl)-D-glucosamine  (cytosol)
   Genes: WP_045258715.1

77. UDP-N-acetylenolpyruvoylglucosamine reductase, EC 1.3.1.98
   H+ + NADPH + UDP-N-acetyl-3-O-(1-carboxyvinyl)-D-glucosamine -> NADP+ + UDP-N-acetylmuramate  (cytosol)
   Genes: WP_045256194.1

78. UDP-N-acetylmuramoyl-L-alanine synthetase, EC 6.3.2.8
   L-Alanine + ATP + UDP-N-acetylmuramate -> ADP + H+ + Phosphate + UDP-N-acetylmuramoyl-L-alanine  (cytosol)
   Genes: WP_045258241.1

79. UDP-N-acetylmuramoyl-L-alanyl-D-glutamate synthetase, EC 6.3.2.9
   ATP + D-Glutamate + UDP-N-acetylmuramoyl-L-alanine -> ADP + H+ + Phosphate + UDP-N-acetylmuramoyl-L-alanyl-D-glutamate  (cytosol)
   Genes: WP_045258238.1

80. UDP-N-acetylmuramoyl-L-alanyl-D-glutamyl-meso-2,6-diaminopimelate synthetase, EC 6.3.2.13
   Meso-2,6-Diaminoheptanedioate + ATP + UDP-N-acetylmuramoyl-L-alanyl-D-glutamate -> ADP + H+ + Phosphate + UDP-N-acetylmuramoyl-L-alanyl-D-gamma-glutamyl-meso-2,6-diaminopimelate  (cytosol)
   Genes: WP_052676383.1 or WP_082062239.1

81. Alpha-D-glucose cytidylyltransferase, EC 2.7.7.33
   CTP + D-Glucose 1-phosphate + H+ <-> Diphosphate + CDP-glucose  (cytosol)

82. CDP glucose 4 6 dehydratase, EC 4.2.1.45
   CDP-glucose -> H2O + CDP-4-dehydro-6-deoxy-D-glucose  (cytosol)

83. CDP 4 dehydro 6 deoxyglucose reductase
   H+ + NADH + CDP-4-dehydro-6-deoxy-D-glucose -> H2O + NAD+ + CDP-4-dehydro-3-6-dideoxy-D-glucose  (cytosol)

84. CDP abequose synthase
   H+ + NADH + CDP-4-dehydro-3-6-dideoxy-D-glucose -> NAD+ + CDP-abequose  (cytosol)

85. Glucose-1-phosphate thymidylyltransferase, EC 2.7.7.24
   DTTP + D-Glucose 1-phosphate + H+ -> DTDPglucose + Diphosphate  (cytosol)
   Genes: WP_045258973.1

86. DTDPglucose 4,6-dehydratase, EC 4.2.1.46
   DTDPglucose -> DTDP-4-dehydro-6-deoxy-D-glucose + H2O  (cytosol)
   Genes: WP_045257606.1 or WP_045258985.1

87. DTDP-4-dehydrorhamnose 3,5-epimerase, EC 5.1.3.13
   DTDP-4-dehydro-6-deoxy-D-glucose -> DTDP-4-dehydro-6-deoxy-L-mannose  (cytosol)

88. DTDP-4-dehydrorhamnose reductase, EC 1.1.1.133
   DTDP-4-dehydro-6-deoxy-L-mannose + H+ + NADPH -> DTDP-L-rhamnose + NADP+  (cytosol)

89. UTP-glucose-1-phosphate uridylyltransferase (irreversible), EC 2.7.7.9
   D-Glucose 1-phosphate + H+ + UTP -> Diphosphate + UDPglucose  (cytosol)
   Genes: WP_045255885.1

90. UDPglucose 6-dehydrogenase, EC 1.1.1.22
   H2O + 2 NAD+ + UDPglucose -> 3 H+ + 2 NADH + UDP-D-glucuronate  (cytosol)
   Genes: WP_045259268.1

91. Glutamine-fructose-6-phosphate transaminase, EC 2.6.1.16
   D-Fructose 6-phosphate + L-Glutamine -> D-Glucosamine 6-phosphate + L-Glutamate  (cytosol)
   Genes: WP_045257937.1

92. Phosphoglucosamine mutase, EC 5.4.2.10
   D-Glucosamine 1-phosphate <-> D-Glucosamine 6-phosphate  (cytosol)
   Genes: WP_045256386.1

93. Glutamate racemase, EC 5.1.1.3
   D-Glutamate <-> L-Glutamate  (cytosol)
   Genes: WP_045256060.1

94. Mannose-1-phosphate guanylyltransferase (GDP), EC 2.7.7.22
   GDP + H+ + D-Mannose 1-phosphate -> GDP-D-mannose + Phosphate  (cytosol)
   Genes: WP_045256140.1 or WP_045256279.1

95. Myo-inositol 1-phosphatase, EC 3.1.3.25
   H2O + 1D-myo-Inositol 1-phosphate -> Myo-Inositol + Phosphate  (cytosol)
   Genes: WP_045256547.1 or WP_045256549.1 or WP_082062151.1

96. Murein polymerizing transglycosylase
   2 Undecaprenyl-diphospho-N-acetylmuramoyl-(N-acetylglucosamine)-L-ala-D-glu-meso-2,6-diaminopimeloyl-D-ala-D-ala -> 2 H+ + Two linked disacharide pentapeptide murein units (uncrosslinked, middle of chain) + 2 Undecaprenyl diphosphate  (extracellular space)
   Genes: WP_045255791.1

97. Murein crosslinking transpeptidase 1A:(A2pm->D-ala) (periplasm)
   Two linked disacharide pentapeptide murein units (uncrosslinked, middle of chain) -> D-Alanine + Two disacharide linked murein units, pentapeptide crosslinked tetrapeptide (A2pm->D-ala) (middle of chain)  (extracellular space)
   Genes: WP_045255791.1

98. Murein crosslinking transpeptidase 1B:(A2pm->A2pm) (periplasm)
   Two linked disacharide pentapeptide murein units (uncrosslinked, middle of chain) -> D-Alanyl-D-alanine + Two disacharide linked murein units, pentapeptide corsslinked tripeptide (A2pm->A2pm) (middle of chain)  (extracellular space)
   Genes: WP_045255791.1

99. Murein polymerizing transglycosylase 2 (three linked units)
   Two linked disacharide pentapeptide murein units (uncrosslinked, middle of chain) + Undecaprenyl-diphospho-N-acetylmuramoyl-(N-acetylglucosamine)-L-ala-D-glu-meso-2,6-diaminopimeloyl-D-ala-D-ala -> H+ + Three linked disacharide pentapeptide murein units (uncrosslinked, middle of chain) + Undecaprenyl diphosphate  (extracellular space)
   Genes: WP_045255791.1

100. Murein crosslinking transpeptidase 1A:(A2pm->D-ala) (periplasm)
   Three linked disacharide pentapeptide murein units (uncrosslinked, middle of chain) -> 2 D-Alanine + Three disacharide linked murein units (pentapeptide crosslinked tetrapeptide (A2pm->D-ala) tetrapeptide corsslinked tetrapeptide (A2pm->D-ala)) (middle of chain)  (extracellular space)
   Genes: WP_045255791.1

101. O-antigen Acetyl-Transferase
   Acetyl-CoA + Undecaprenyl diphosphate galactose-rhamnose-mannose-abequose -> CoA + Undecaprenyl diphosphate galactose-rhamnose-mannose-abequose-acetyl  (cytosol)

102. Undecaprenyl-diphosphatase
   H2O + Undecaprenyl diphosphate -> H+ + Phosphate + Undecaprenyl phosphate  (cytosol)
   Genes: WP_045258599.1 or WP_052676144.1

Subsystem: Cell Envelope Biosynthesis